Pathway: Lipoic acid metabolism - Shewanella benthica
KEGG pathway sbk00785
Organism: Shewanella benthica (Prokaryotes > Bacteria > other Gammaproteobacteria > Shewanella)
Derived from the reference map by orthology, which does not show that the pathway is active here.
Class: Metabolism > Metabolism of cofactors and vitamins

## Pyruvate oxidation, pyruvate => acetyl-CoA (module M00307, complete in this genome)
Step 1: Pyruvate + Thiamin diphosphate => 2-(alpha-Hydroxyethyl)thiamine diphosphate. Pyruvate + Thiamin diphosphate <=> 2-(alpha-Hydroxyethyl)thiamine diphosphate + CO2 (R00014, EC 1.2.4.1). Catalysed by pyruvate dehydrogenase E1 component: aceE (SHEWBE_0910).
Step 2: 2-(alpha-Hydroxyethyl)thiamine diphosphate + Enzyme N6-(lipoyl)lysine <=> [Dihydrolipoyllysine-residue acetyltransferase] S-acetyldihydrolipoyllysine + Thiamin diphosphate (R03270, EC 1.2.4.1). Catalysed by pyruvate dehydrogenase E1 component: aceE.
Step 3: [Dihydrolipoyllysine-residue acetyltransferase] S-acetyldihydrolipoyllysine => Acetyl-CoA + Enzyme N6-(dihydrolipoyl)lysine. Acetyl-CoA + Enzyme N6-(dihydrolipoyl)lysine <=> CoA + [Dihydrolipoyllysine-residue acetyltransferase] S-acetyldihydrolipoyllysine (R02569, EC 2.3.1.12). Catalysed by pyruvate dehydrogenase E2 component (dihydrolipoyllysine-residue acetyltransferase): aceF (SHEWBE_0911).
  Alternative to steps 1-3: Pyruvate => Acetyl-CoA. Pyruvate + CoA + NAD+ <=> Acetyl-CoA + CO2 + NADH + H+ (R00209, EC 1.2.1.104). Catalysed by pyruvate dehydrogenase E1 component: aceE; dihydrolipoyl dehydrogenase: lpd (SHEWBE_0912); pyruvate dehydrogenase E2 component (dihydrolipoyllysine-residue acetyltransferase): aceF. Alternatively: 2 Reduced ferredoxin + Acetyl-CoA + CO2 + 2 H+ <=> 2 Oxidized ferredoxin + Pyruvate + CoA (R01196, EC 1.2.7.1). Catalysed by pyruvate-ferredoxin/flavodoxin oxidoreductase: nifJ (SHEWBE_3745), SHEWBE_4177. Alternatively: Pyruvate + CoA + Oxidized flavodoxin <=> Acetyl-CoA + CO2 + Reduced flavodoxin (R10866, EC 1.2.8.1). Catalysed by pyruvate-ferredoxin/flavodoxin oxidoreductase: nifJ, SHEWBE_4177.
Step 4: Enzyme N6-(dihydrolipoyl)lysine <=> Enzyme N6-(lipoyl)lysine. Enzyme N6-(dihydrolipoyl)lysine + NAD+ <=> Enzyme N6-(lipoyl)lysine + NADH + H+ (R07618, EC 1.8.1.4). Catalysed by dihydrolipoyl dehydrogenase: lpd.

## Lipoic acid biosynthesis, plants and bacteria, octanoyl-ACP => dihydrolipoyl-E2/H (module M00881, complete in this genome)
Step 1: Octanoyl-[acp] => [Lipoyl-carrier protein E2]-N6-octanoyl-L-lysine. Octanoyl-[acp] + Lipoyl-carrier protein E2 <=> [Lipoyl-carrier protein E2]-N6-octanoyl-L-lysine + Acyl-carrier protein (R12427, EC 2.3.1.181). Catalysed by lipoyl(octanoyl) transferase: lipB (SHEWBE_4043).
Step 2: [Lipoyl-carrier protein E2]-N6-octanoyl-L-lysine => Enzyme N6-(dihydrolipoyl)lysine. [Lipoyl-carrier protein E2]-N6-octanoyl-L-lysine + [Fe-S] cluster scaffold protein carrying a [4Fe-4S]2+ cluster + 2 S-Adenosyl-L-methionine + 2 Reduced [2Fe-2S] ferredoxin + 8 H+ <=> Enzyme N6-(dihydrolipoyl)lysine + [Fe-S] cluster scaffold protein + 2 Hydrogen sulfide + 4 Fe2+ + 2 L-Methionine + 2 5'-Deoxyadenosine + 2 Oxidized [2Fe-2S] ferredoxin (R12423, EC 2.8.1.8). Catalysed by lipoyl synthase: lipA (SHEWBE_4044).
Step 3: From the substrate of step 1: Octanoyl-[acp] => [Glycine cleavage system H]-N6-octanoyl-L-lysine. Octanoyl-[acp] + Glycine cleavage system H <=> [Glycine cleavage system H]-N6-octanoyl-L-lysine + Acyl-carrier protein (R12428, EC 2.3.1.181). Catalysed by lipoyl(octanoyl) transferase: lipB.
Step 4: [Glycine cleavage system H]-N6-octanoyl-L-lysine => Dihydrolipoylprotein. [Glycine cleavage system H]-N6-octanoyl-L-lysine + [Fe-S] cluster scaffold protein carrying a [4Fe-4S]2+ cluster + 2 S-Adenosyl-L-methionine + 2 Reduced [2Fe-2S] ferredoxin + 8 H+ <=> Dihydrolipoylprotein + [Fe-S] cluster scaffold protein + 2 Hydrogen sulfide + 4 Fe2+ + 2 L-Methionine + 2 5'-Deoxyadenosine + 2 Oxidized [2Fe-2S] ferredoxin (R12424, EC 2.8.1.8). Catalysed by lipoyl synthase: lipA.

## Glycine cleavage system (module M00621, complete in this genome)
Step 1: Glycine + Lipoylprotein <=> [Protein]-S8-aminomethyldihydrolipoyllysine + CO2 (R03425, EC 1.4.4.2). Catalysed by glycine cleavage system P protein (glycine dehydrogenase): gcvP (SHEWBE_1361).
Step 2: [Protein]-S8-aminomethyldihydrolipoyllysine + Tetrahydrofolate <=> Dihydrolipoylprotein + 5,10-Methylenetetrahydrofolate + Ammonia (R04125, EC 2.1.2.10). Catalysed by glycine cleavage system T protein (aminomethyltransferase): gcvT (SHEWBE_1359).
Step 3: Dihydrolipoylprotein <=> Lipoylprotein. Dihydrolipoylprotein + NAD+ <=> Lipoylprotein + NADH + H+ (R03815, EC 1.8.1.4). Catalysed by dihydrolipoyl dehydrogenase: lpd.
Step 4: From the substrate of step 2: Glycine + Tetrahydrofolate => Ammonia + 5,10-Methylenetetrahydrofolate. Glycine + Tetrahydrofolate + NAD+ <=> 5,10-Methylenetetrahydrofolate + Ammonia + CO2 + NADH + H+ (R01221, EC 1.4.1.27). Catalysed by glycine cleavage system P protein (glycine dehydrogenase): gcvP; dihydrolipoyl dehydrogenase: lpd; glycine cleavage system T protein (aminomethyltransferase): gcvT; glycine cleavage system H protein: gcvH (SHEWBE_1360).

## Further reactions
  Links Enzyme N6-(dihydrolipoyl)lysine + 2-Methylpropanoyl-CoA and [Dihydrolipoyllysine-residue (2-methylpropanoyl)transferase] S-(2-methylpropanoyl)dihydrolipoyllysine. 2-Methylpropanoyl-CoA + Enzyme N6-(dihydrolipoyl)lysine <=> CoA + [Dihydrolipoyllysine-residue (2-methylpropanoyl)transferase] S-(2-methylpropanoyl)dihydrolipoyllysine (R02662, EC 2.3.1.168). Catalysed by 2-oxoisovalerate dehydrogenase E2 component (dihydrolipoyl transacylase): SHEWBE_2811.
  Links Enzyme N6-(dihydrolipoyl)lysine + (S)-2-Methylbutanoyl-CoA and [Dihydrolipoyllysine-residue (2-methylpropanoyl)transferase] S-(2-methylbutanoyl)dihydrolipoyllysine. (S)-2-Methylbutanoyl-CoA + Enzyme N6-(dihydrolipoyl)lysine <=> CoA + [Dihydrolipoyllysine-residue (2-methylpropanoyl)transferase] S-(2-methylbutanoyl)dihydrolipoyllysine (R03174, EC 2.3.1.168). Catalysed by 2-oxoisovalerate dehydrogenase E2 component (dihydrolipoyl transacylase): SHEWBE_2811.
  Links Enzyme N6-(dihydrolipoyl)lysine + 3-Methylbutanoyl-CoA and [Dihydrolipoyllysine-residue (2-methylpropanoyl)transferase] S-(3-methylbutanoyl)dihydrolipoyllysine. 3-Methylbutanoyl-CoA + Enzyme N6-(dihydrolipoyl)lysine <=> CoA + [Dihydrolipoyllysine-residue (2-methylpropanoyl)transferase] S-(3-methylbutanoyl)dihydrolipoyllysine (R04097, EC 2.3.1.168). Catalysed by 2-oxoisovalerate dehydrogenase E2 component (dihydrolipoyl transacylase): SHEWBE_2811.
  2-Oxoglutarate + Thiamin diphosphate => 3-Carboxy-1-hydroxypropyl-ThPP. 2-Oxoglutarate + Thiamin diphosphate <=> 3-Carboxy-1-hydroxypropyl-ThPP + CO2 (R00621, EC 1.2.4.2). Catalysed by 2-oxoglutarate dehydrogenase E1 component: sucA (SHEWBE_3172).
  3-Carboxy-1-hydroxypropyl-ThPP + Enzyme N6-(lipoyl)lysine <=> [Dihydrolipoyllysine-residue succinyltransferase] S-succinyldihydrolipoyllysine + Thiamin diphosphate (R03316, EC 1.2.4.2). Catalysed by 2-oxoglutarate dehydrogenase E1 component: sucA.
  Links Thiamin diphosphate + 3-Methyl-2-oxobutanoic acid and 2-Methyl-1-hydroxypropyl-ThPP. 3-Methyl-2-oxobutanoic acid + Thiamin diphosphate <=> 2-Methyl-1-hydroxypropyl-ThPP + CO2 (R07599, EC 1.2.4.4). Catalysed by 2-oxoisovalerate dehydrogenase E1 component subunit alpha: SHEWBE_2813; 2-oxoisovalerate dehydrogenase E1 component subunit beta: SHEWBE_2812; 2-oxoisovalerate dehydrogenase E1 component: SHEWBE_4196.
  Links 2-Methyl-1-hydroxypropyl-ThPP + Enzyme N6-(lipoyl)lysine and Thiamin diphosphate + [Dihydrolipoyllysine-residue (2-methylpropanoyl)transferase] S-(2-methylpropanoyl)dihydrolipoyllysine. 2-Methyl-1-hydroxypropyl-ThPP + Enzyme N6-(lipoyl)lysine <=> [Dihydrolipoyllysine-residue (2-methylpropanoyl)transferase] S-(2-methylpropanoyl)dihydrolipoyllysine + Thiamin diphosphate (R07600, EC 1.2.4.4). Catalysed by 2-oxoisovalerate dehydrogenase E1 component subunit alpha: SHEWBE_2813; 2-oxoisovalerate dehydrogenase E1 component subunit beta: SHEWBE_2812; 2-oxoisovalerate dehydrogenase E1 component: SHEWBE_4196.
  Links Thiamin diphosphate + 4-Methyl-2-oxopentanoate and 3-Methyl-1-hydroxybutyl-ThPP. 4-Methyl-2-oxopentanoate + Thiamin diphosphate <=> 3-Methyl-1-hydroxybutyl-ThPP + CO2 (R07601, EC 1.2.4.4). Catalysed by 2-oxoisovalerate dehydrogenase E1 component subunit alpha: SHEWBE_2813; 2-oxoisovalerate dehydrogenase E1 component subunit beta: SHEWBE_2812; 2-oxoisovalerate dehydrogenase E1 component: SHEWBE_4196.
  Links 3-Methyl-1-hydroxybutyl-ThPP + Enzyme N6-(lipoyl)lysine and Thiamin diphosphate + [Dihydrolipoyllysine-residue (2-methylpropanoyl)transferase] S-(3-methylbutanoyl)dihydrolipoyllysine. 3-Methyl-1-hydroxybutyl-ThPP + Enzyme N6-(lipoyl)lysine <=> [Dihydrolipoyllysine-residue (2-methylpropanoyl)transferase] S-(3-methylbutanoyl)dihydrolipoyllysine + Thiamin diphosphate (R07602, EC 1.2.4.4). Catalysed by 2-oxoisovalerate dehydrogenase E1 component subunit alpha: SHEWBE_2813; 2-oxoisovalerate dehydrogenase E1 component subunit beta: SHEWBE_2812; 2-oxoisovalerate dehydrogenase E1 component: SHEWBE_4196.
  Links Thiamin diphosphate + (S)-3-Methyl-2-oxopentanoic acid and 2-Methyl-1-hydroxybutyl-ThPP. (S)-3-Methyl-2-oxopentanoic acid + Thiamin diphosphate <=> 2-Methyl-1-hydroxybutyl-ThPP + CO2 (R07603, EC 1.2.4.4). Catalysed by 2-oxoisovalerate dehydrogenase E1 component subunit alpha: SHEWBE_2813; 2-oxoisovalerate dehydrogenase E1 component subunit beta: SHEWBE_2812; 2-oxoisovalerate dehydrogenase E1 component: SHEWBE_4196.
  Links 2-Methyl-1-hydroxybutyl-ThPP + Enzyme N6-(lipoyl)lysine and Thiamin diphosphate + [Dihydrolipoyllysine-residue (2-methylpropanoyl)transferase] S-(2-methylbutanoyl)dihydrolipoyllysine. 2-Methyl-1-hydroxybutyl-ThPP + Enzyme N6-(lipoyl)lysine <=> [Dihydrolipoyllysine-residue (2-methylpropanoyl)transferase] S-(2-methylbutanoyl)dihydrolipoyllysine + Thiamin diphosphate (R07604, EC 1.2.4.4). Catalysed by 2-oxoisovalerate dehydrogenase E1 component subunit alpha: SHEWBE_2813; 2-oxoisovalerate dehydrogenase E1 component subunit beta: SHEWBE_2812; 2-oxoisovalerate dehydrogenase E1 component: SHEWBE_4196.
  [Dihydrolipoyllysine-residue succinyltransferase] S-glutaryldihydrolipoyllysine => Enzyme N6-(dihydrolipoyl)lysine + Glutaryl-CoA. Glutaryl-CoA + Enzyme N6-(dihydrolipoyl)lysine <=> CoA + [Dihydrolipoyllysine-residue succinyltransferase] S-glutaryldihydrolipoyllysine (R02571, EC 2.3.1.61). Catalysed by 2-oxoglutarate dehydrogenase E2 component (dihydrolipoamide succinyltransferase): sucB (SHEWBE_3171).
  [Dihydrolipoyllysine-residue succinyltransferase] S-succinyldihydrolipoyllysine => Succinyl-CoA + Enzyme N6-(dihydrolipoyl)lysine. Succinyl-CoA + Enzyme N6-(dihydrolipoyl)lysine <=> CoA + [Dihydrolipoyllysine-residue succinyltransferase] S-succinyldihydrolipoyllysine (R02570, EC 2.3.1.61). Catalysed by 2-oxoglutarate dehydrogenase E2 component (dihydrolipoamide succinyltransferase): sucB.

## Modules complete in this genome
  Glycine cleavage system (M00621)
  Pyruvate oxidation, pyruvate => acetyl-CoA (M00307)
  Lipoic acid biosynthesis, plants and bacteria, octanoyl-ACP => dihydrolipoyl-E2/H (M00881)
